LPS lipid A biosynthesis in Spiribacter vilamensis

Class: Bacterial outer membrane biogenesis. Proteins placed by automatic annotation (unreviewed entries).

Member: UDP-N-acetylglucosamine diphosphorylase (EC 2.7.7.23); glucosamine-1-phosphate N-acetyltransferase (EC 2.3.1.157). Genes: glmU (EV698_1833, A0A4Q8D2A9)
  N-acetyl-alpha-D-glucosamine 1-phosphate + UTP + H(+) = UDP-N-acetyl-alpha-D-glucosamine + diphosphate [RHEA:13509]
  alpha-D-glucosamine 1-phosphate + acetyl-CoA = N-acetyl-alpha-D-glucosamine 1-phosphate + CoA + H(+) [RHEA:13725]
Member: UDP-3-O-(3-hydroxymyristoyl)glucosamine N-acyltransferase (EC 2.3.1.191). Genes: lpxD (EV698_0703, A0A4Q8CZJ6)
  a UDP-3-O-[(3R)-3-hydroxyacyl]-alpha-D-glucosamine + a (3R)-hydroxyacyl-[ACP] = a UDP-2-N,3-O-bis[(3R)-3-hydroxyacyl]-alpha-D-glucosamine + holo-[ACP] + H(+) [RHEA:53836]
Member: lipid-A-disaccharide synthase (EC 2.4.1.182). Genes: lpxB (EV698_0706, A0A4Q8CZL0)
  a lipid X + a UDP-2-N,3-O-bis[(3R)-3-hydroxyacyl]-alpha-D-glucosamine = a lipid A disaccharide + UDP + H(+) [RHEA:67828]
